MapMan bin: Carbohydrate metabolism > fermentation > lactic acid fermentation
Species: Medicago truncatula
Database: MapMan bin assignment (PLAZA 5.0)
Identifier: 3.11.2
Parent bin: Carbohydrate metabolism > fermentation
Child terms with annotated genes: Carbohydrate metabolism > fermentation > lactic acid fermentation > L-lactate dehydrogenase (2)

Carbohydrate metabolism > fermentation > lactic acid fermentation > L-lactate dehydrogenase (2):
Medtr5g012390, Medtr4g101130
